# Ribosome - Cicer arietinum (chickpea)
KEGG pathway cam03010
Organism: Cicer arietinum (chickpea) (Eukaryotes > Plants > Eudicots > Pea family)
Projected from a reference pathway through KEGG orthologs, so not all of it need apply to this organism.
Class: Genetic Information Processing > Translation

[Genes]
  112679200: RNA, 18S ribosomal [K01979]
  113783997: 18S ribosomal RNA [K01979]
  113784139: 18S ribosomal RNA [K01979]
  113784404: 18S ribosomal RNA [K01979]
  113784737: 18S ribosomal RNA [K01979]
  113784995: 18S ribosomal RNA [K01979]
  113786835: 18S ribosomal RNA [K01979]
  113784088: 28S ribosomal RNA [K01982]
  113784642: 28S ribosomal RNA [K01982]
  113786836: 28S ribosomal RNA [K01982]
  113786837: 28S ribosomal RNA [K01982]
  113784001: 5S ribosomal RNA [K01981]
  113784004: 5S ribosomal RNA [K01981]
  113784005: 5S ribosomal RNA [K01981]
  113784006: 5S ribosomal RNA [K01981]
  113784007: 5S ribosomal RNA [K01981]
  113784008: 5S ribosomal RNA [K01981]
  113784009: 5S ribosomal RNA [K01981]
  113784010: 5S ribosomal RNA [K01981]
  113784011: 5S ribosomal RNA [K01981]
  113784012: 5S ribosomal RNA [K01981]
  113784013: 5S ribosomal RNA [K01981]
  113784014: 5S ribosomal RNA [K01981]
  113784015: 5S ribosomal RNA [K01981]
  113784016: 5S ribosomal RNA [K01981]
  113784017: 5S ribosomal RNA [K01981]
  113784018: 5S ribosomal RNA [K01981]
  113784019: 5S ribosomal RNA [K01981]
  113784020: 5S ribosomal RNA [K01981]
  113784025: 5S ribosomal RNA [K01981]
  113784036: 5S ribosomal RNA [K01981]
  113784047: 5S ribosomal RNA [K01981]
  113784281: 5S ribosomal RNA [K01981]
  113784282: 5S ribosomal RNA [K01981]
  113784283: 5S ribosomal RNA [K01981]
  113784284: 5S ribosomal RNA [K01981]
  113784285: 5S ribosomal RNA [K01981]
  113784286: 5S ribosomal RNA [K01981]
  113784287: 5S ribosomal RNA [K01981]
  113784288: 5S ribosomal RNA [K01981]
  113784289: 5S ribosomal RNA [K01981]
  113784290: 5S ribosomal RNA [K01981]
  113784291: 5S ribosomal RNA [K01981]
  113784292: 5S ribosomal RNA [K01981]
  113784293: 5S ribosomal RNA [K01981]
  113784294: 5S ribosomal RNA [K01981]
  113784295: 5S ribosomal RNA [K01981]
  113784296: 5S ribosomal RNA [K01981]
  113784297: 5S ribosomal RNA [K01981]
  113784298: 5S ribosomal RNA [K01981]
  113784299: 5S ribosomal RNA [K01981]
  113784300: 5S ribosomal RNA [K01981]
  113784301: 5S ribosomal RNA [K01981]
  113784302: 5S ribosomal RNA [K01981]
  113784303: 5S ribosomal RNA [K01981]
  113784304: 5S ribosomal RNA [K01981]
  113784305: 5S ribosomal RNA [K01981]
  113784306: 5S ribosomal RNA [K01981]
  113784307: 5S ribosomal RNA [K01981]
  113784308: 5S ribosomal RNA [K01981]
  113784309: 5S ribosomal RNA [K01981]
  113784310: 5S ribosomal RNA [K01981]
  113784311: 5S ribosomal RNA [K01981]
  113784482: 5S ribosomal RNA [K01981]
  113784484: 5S ribosomal RNA [K01981]
  113784485: 5S ribosomal RNA [K01981]
  113784486: 5S ribosomal RNA [K01981]
  113784487: 5S ribosomal RNA [K01981]
  113784511: 5S ribosomal RNA [K01981]
  113784512: 5S ribosomal RNA [K01981]
  113784588: 5S ribosomal RNA [K01981]
  113784589: 5S ribosomal RNA [K01981]
  113784590: 5S ribosomal RNA [K01981]
  113784591: 5S ribosomal RNA [K01981]
  113784592: 5S ribosomal RNA [K01981]
  113784593: 5S ribosomal RNA [K01981]
  113784685: 5S ribosomal RNA [K01981]
  113784686: 5S ribosomal RNA [K01981]
  113784687: 5S ribosomal RNA [K01981]
  113784688: 5S ribosomal RNA [K01981]
  113784689: 5S ribosomal RNA [K01981]
  113784690: 5S ribosomal RNA [K01981]
  113784691: 5S ribosomal RNA [K01981]
  113784692: 5S ribosomal RNA [K01981]
  113784693: 5S ribosomal RNA [K01981]
  113784694: 5S ribosomal RNA [K01981]
  113784695: 5S ribosomal RNA [K01981]
  113784696: 5S ribosomal RNA [K01981]
  113784697: 5S ribosomal RNA [K01981]
  113784698: 5S ribosomal RNA [K01981]
  113784699: 5S ribosomal RNA [K01981]
  113784700: 5S ribosomal RNA [K01981]
  113784701: 5S ribosomal RNA [K01981]
  113784702: 5S ribosomal RNA [K01981]
  113784703: 5S ribosomal RNA [K01981]
  113784704: 5S ribosomal RNA [K01981]
  113784705: 5S ribosomal RNA [K01981]
  113784706: 5S ribosomal RNA [K01981]
  113784707: 5S ribosomal RNA [K01981]
  113784708: 5S ribosomal RNA [K01981]
  113784709: 5S ribosomal RNA [K01981]
  113784710: 5S ribosomal RNA [K01981]
  113784711: 5S ribosomal RNA [K01981]
  113784712: 5S ribosomal RNA [K01981]
  113784713: 5S ribosomal RNA [K01981]
  113784714: 5S ribosomal RNA [K01981]
  113784715: 5S ribosomal RNA [K01981]
  113784716: 5S ribosomal RNA [K01981]
  113784717: 5S ribosomal RNA [K01981]
  113784718: 5S ribosomal RNA [K01981]
  113784719: 5S ribosomal RNA [K01981]
  113784720: 5S ribosomal RNA [K01981]
  113784721: 5S ribosomal RNA [K01981]
  113784729: 5S ribosomal RNA [K01981]
  113784815: 5S ribosomal RNA [K01981]
  113784826: 5S ribosomal RNA [K01981]
  113784829: 5S ribosomal RNA [K01981]
  113784830: 5S ribosomal RNA [K01981]
  113784831: 5S ribosomal RNA [K01981]
  113785022: 5S ribosomal RNA [K01981]
  113785023: 5S ribosomal RNA [K01981]
  113785024: 5S ribosomal RNA [K01981]
  113785025: 5S ribosomal RNA [K01981]
  113785026: 5S ribosomal RNA [K01981]
  113785027: 5S ribosomal RNA [K01981]
  113785035: 5S ribosomal RNA [K01981]
  113785036: 5S ribosomal RNA [K01981]
  113785037: 5S ribosomal RNA [K01981]
  113785038: 5S ribosomal RNA [K01981]
  113785072: 5S ribosomal RNA [K01981]
  113785073: 5S ribosomal RNA [K01981]
  113785074: 5S ribosomal RNA [K01981]
  113785076: 5S ribosomal RNA [K01981]
  113785077: 5S ribosomal RNA [K01981]
  113785078: 5S ribosomal RNA [K01981]
  113785079: 5S ribosomal RNA [K01981]
  113785109: 5S ribosomal RNA [K01981]
  113785110: 5S ribosomal RNA [K01981]
  113785111: 5S ribosomal RNA [K01981]
  113785112: 5S ribosomal RNA [K01981]
  113785113: 5S ribosomal RNA [K01981]
  113785114: 5S ribosomal RNA [K01981]
  113785115: 5S ribosomal RNA [K01981]
  113785116: 5S ribosomal RNA [K01981]
  113785117: 5S ribosomal RNA [K01981]
  113785118: 5S ribosomal RNA [K01981]
  113785119: 5S ribosomal RNA [K01981]
  113785120: 5S ribosomal RNA [K01981]
  113785121: 5S ribosomal RNA [K01981]
  113785122: 5S ribosomal RNA [K01981]
  113785124: 5S ribosomal RNA [K01981]
  113785125: 5S ribosomal RNA [K01981]
  113785126: 5S ribosomal RNA [K01981]
  113785182: 5S ribosomal RNA [K01981]
  113785878: 5S ribosomal RNA [K01981]
  113785881: 5S ribosomal RNA [K01981]
  113785887: 5S ribosomal RNA [K01981]
  113785898: 5S ribosomal RNA [K01981]
  113785902: 5S ribosomal RNA [K01981]
  113785913: 5S ribosomal RNA [K01981]
  113785924: 5S ribosomal RNA [K01981]
  113785935: 5S ribosomal RNA [K01981]
  113785946: 5S ribosomal RNA [K01981]
  113785957: 5S ribosomal RNA [K01981]
  113785968: 5S ribosomal RNA [K01981]
  113785974: 5S ribosomal RNA [K01981]
  113785980: 5S ribosomal RNA [K01981]
  113786002: 5S ribosomal RNA [K01981]
  113786013: 5S ribosomal RNA [K01981]
  113786024: 5S ribosomal RNA [K01981]
  101491432: 5.8S ribosomal RNA [K01986]
  113784087: 5.8S ribosomal RNA [K01986]
  113784089: 5.8S ribosomal RNA [K01986]
  113784091: 5.8S ribosomal RNA [K01986]
  113784092: 5.8S ribosomal RNA [K01986]
  113784135: 5.8S ribosomal RNA [K01986]
  113784137: 5.8S ribosomal RNA [K01986]
  113784138: 5.8S ribosomal RNA [K01986]
  113784316: 5.8S ribosomal RNA [K01986]
  113784398: 5.8S ribosomal RNA [K01986]
  113784401: 5.8S ribosomal RNA [K01986]
  113784641: 5.8S ribosomal RNA [K01986]
  113784643: 5.8S ribosomal RNA [K01986]
  113784736: 5.8S ribosomal RNA [K01986]
  113784853: 5.8S ribosomal RNA [K01986]
  113784994: 5.8S ribosomal RNA [K01986]
  113785067: 5.8S ribosomal RNA [K01986]
  113785882: 5.8S ribosomal RNA [K01986]
  113785883: 5.8S ribosomal RNA [K01986]
  113785884: 5.8S ribosomal RNA [K01986]
  113786863: 5.8S ribosomal RNA [K01986]
  113787283: 5.8S ribosomal RNA [K01986]
  CiarC_r001 (6797524): 16S ribosomal RNA [K26195]
  CiarC_r002 (6797497): 23S ribosomal RNA [K26196]
  CiarC_r004 (6797555): 5S ribosomal RNA [K01981, K28351]
  CiarC_r003 (6797550): 4.5S ribosomal RNA [K01984]
  101507310: small ribosomal subunit protein uS2-like [K02998]
  101509570: small ribosomal subunit protein uS2 [K02998]
  101511450: small ribosomal subunit protein uS2-like [K02998]
  101493001: small ribosomal subunit protein uS5x-like [K02981]
  101512637: uncharacterized protein [K02981]
  101504926: small ribosomal subunit protein uS3z-like [K02985]
  101508129: small ribosomal subunit protein uS3y-like [K02985]
  101509611: small ribosomal subunit protein uS3x [K02985]
  101507181: small ribosomal subunit protein eS1-like [K02984]
  101512410: small ribosomal subunit protein eS1-like [K02984]
  RS3A (101513556): small ribosomal subunit protein eS1 [K02984]
  101502831: small ribosomal subunit protein eS4y-like [K02987]
  101510766: small ribosomal subunit protein eS4z-like [K02987]
  101513447: small ribosomal subunit protein eS4z [K02987]
  101489534: small ribosomal subunit protein uS7-like [K02989]
  101492544: small ribosomal subunit protein uS7-like [K02989]
  RPS5 (101495481): small ribosomal subunit protein uS7 [K02989]
  101495809: small ribosomal subunit protein uS7-like [K02989]
  101497545: small ribosomal subunit protein uS7-like [K02989]
  101500252: small ribosomal subunit protein eS6 [K02991]
  101501345: small ribosomal subunit protein eS6-like [K02991]
  101511786: small ribosomal subunit protein eS6 [K02991]
  101494865: small ribosomal subunit protein eS7-like [K02993]
  101506927: small ribosomal subunit protein eS7z-like [K02993]
  101512652: small ribosomal subunit protein eS7 [K02993]
  101499963: small ribosomal subunit protein eS8-like [K02995]
  101504338: small ribosomal subunit protein eS8-like [K02995]
  101505418: cationic amino acid transporter 3, mitochondrial-like isoform X1 [K02995]
  101508980: small ribosomal subunit protein eS8y-like [K02995]
  101514314: small ribosomal subunit protein eS8 [K02995]
  101493843: small ribosomal subunit protein uS4y [K02997]
  101513421: small ribosomal subunit protein uS4y-like [K02997]
  101514072: small ribosomal subunit protein uS4y-like [K02997]
  101499786: small ribosomal subunit protein eS10z [K02947]
  101506164: small ribosomal subunit protein uS17 [K02949]
  101507753: small ribosomal subunit protein uS17 isoform X1 [K02949]
  101489209: small ribosomal subunit protein eS12y-like [K02951]
  101507989: small ribosomal subunit protein eS12y-like [K02951]
  101514179: small ribosomal subunit protein eS12 [K02951]
  101492487: small ribosomal subunit protein uS15-like [K02953]
  101500205: small ribosomal subunit protein uS15 [K02953]
  101501622: small ribosomal subunit protein uS15 [K02953]
  101489775: small ribosomal subunit protein uS11 [K02955]
  101489975: small ribosomal subunit protein uS11 [K02955]
  101499860: small ribosomal subunit protein uS19x [K02958]
  101511312: small ribosomal subunit protein uS19x-like [K02958]
  101494069: small ribosomal subunit protein uS8z/uS8w [K02957]
  101496780: small ribosomal subunit protein uS8my [K02957]
  101497637: small ribosomal subunit protein uS8z/uS8w-like [K02957]
  101511620: small ribosomal subunit protein uS8z/uS8w-like [K02957]
  101490659: small ribosomal subunit protein uS9-like isoform X2 [K02960]
  101508478: small ribosomal subunit protein uS9-like [K02960]
  101508784: small ribosomal subunit protein uS9-like [K02960]
  101510801: small ribosomal subunit protein uS9 [K02960]
  101512651: small ribosomal subunit protein uS9-like [K02960]
  101512960: small ribosomal subunit protein uS9-like [K02960]
  101513483: small ribosomal subunit protein eS17-like [K02962]
  101514704: small ribosomal subunit protein eS17-like [K02962]
  101493087: small ribosomal subunit protein uS13z/uS13y/uS13x-like [K02964]
  101504654: small ribosomal subunit protein uS13z/uS13y/uS13x [K02964]
  101512073: small ribosomal subunit protein uS13z/uS13y/uS13x-like [K02964]
  101494373: small ribosomal subunit protein eS19x [K02966]
  101495717: small ribosomal subunit protein eS19z-like [K02966]
  101510003: small ribosomal subunit protein eS19x [K02966]
  101509579: small ribosomal subunit protein uS10y-like [K02969]
  101514953: small ribosomal subunit protein uS10y [K02969]
  101488232: small ribosomal subunit protein eS21y [K02971]
  101492164: small ribosomal subunit protein eS21y [K02971]
  101502471: small ribosomal subunit protein eS21y-like [K02971]
  101490279: small ribosomal subunit protein uS12 [K02973]
  101499810: small ribosomal subunit protein uS12 [K02973]
  101513465: small ribosomal subunit protein uS12-like [K02973]
  101513773: small ribosomal subunit protein uS12y-like [K02973]
  101514114: small ribosomal subunit protein uS12-like [K02973]
  101492856: small ribosomal subunit protein eS24z [K02974]
  101495311: small ribosomal subunit protein eS24z [K02974]
  101502908: small ribosomal subunit protein eS25y [K02975]
  101513207: small ribosomal subunit protein eS25y-like [K02975]
  101500917: small ribosomal subunit protein eS26y-like [K02976]
  101504783: small ribosomal subunit protein eS26y-like [K02976]
  101514047: small ribosomal subunit protein eS26x [K02976]
  101497979: small ribosomal subunit protein eS27y-like [K02978]
  101503276: small ribosomal subunit protein eS27y-like [K02978]
  101503654: small ribosomal subunit protein eS27y-like [K02978]
  101515547: small ribosomal subunit protein eS27y [K02978]
  101494112: ubiquitin-ribosomal protein eS31 fusion protein [K02977]
  UBQ5 (101508372): ubiquitin 5 [K02977]
  101490631: small ribosomal subunit protein eS28-like [K02979]
  101497003: small ribosomal subunit protein eS28z/eS28y-like [K02979]
  101500054: small ribosomal subunit protein eS28 [K02979]
  101493947: small ribosomal subunit protein uS14z/uS14y/uS14x [K02980]
  101494965: small ribosomal subunit protein uS14z/uS14y/uS14x [K02980]
  101502303: small ribosomal subunit protein uS14z/uS14y/uS14x [K02980]
  101502087: small ribosomal subunit protein eS30z/eS30y/eS30x [K02983]
  101509022: small ribosomal subunit protein eS30z/eS30y/eS30x [K02983]
  101505459: small ribosomal subunit protein RACK1 [K14753]
  101490519: small ribosomal subunit protein bS1c [K02945]
  101502811: protein PIGMENT DEFECTIVE 338, chloroplastic-like [K02945]
  101508219: protein PIGMENT DEFECTIVE 338, chloroplastic [K02945]
  rps2 (6797470): ribosomal protein S2 [K02967]
  101512066: small ribosomal subunit protein uS3c [K02982]
  rps3 (6797569): ribosomal protein S3 [K02982]
  rps4 (6797559): ribosomal protein S4 [K02986]
  101490733: uncharacterized protein [K02988]
  101511461: LOW QUALITY PROTEIN: small ribosomal subunit protein uS5c [K02988]
  101489849: small ribosomal subunit protein bS6c [K02990]
  101490256: uncharacterized protein [K02990]
  113784464: small ribosomal subunit protein uS7cz/uS7cy [K02992]
  rps7 (6797521): ribosomal protein S7 [K02992]
  rps8 (6797503): ribosomal protein S8 [K02994]
  101496196: small ribosomal subunit protein uS9m [K02996]
  101498070: small ribosomal subunit protein uS9c [K02996]
  101505913: small ribosomal subunit protein uS10c [K02946]
  101506503: small ribosomal subunit protein uS11c [K02948]
  101513742: small ribosomal subunit protein uS11m [K02948]
  rps11 (6797509): ribosomal protein S11 [K02948]
  rps12 (6797548): ribosomal protein S12 [K02950]
  101492573: small ribosomal subunit protein uS13m-like [K02952]
  101508997: small ribosomal subunit protein uS13c [K02952]
  101509091: small ribosomal subunit protein uS13m-like [K02952]
  101509493: LOW QUALITY PROTEIN: small ribosomal subunit protein uS14m [K02954]
  rps14 (6797467): ribosomal protein S14 [K02954]
  rps15 (6797536): ribosomal protein S15 [K02956]
  101506595: small ribosomal subunit protein bS16m/bS16c [K02959]
  101513779: small ribosomal subunit protein bS16cy-like [K02959]
  101501410: uncharacterized protein [K02961]
  101510466: uncharacterized protein [K02961]
  101511473: small ribosomal subunit protein uS17c [K02961]
  101513306: uncharacterized protein [K02961]
  rps18 (6797507): ribosomal protein S18 [K02963]
  113785840: small ribosomal subunit protein uS19m-like [K02965]
  113787791: small ribosomal subunit protein uS19m-like [K02965]
  rps19 (6797570): ribosomal protein S19 [K02965]
  101494532: small ribosomal subunit protein bS20c [K02968]
  101505683: uncharacterized protein [K02970]
  101508377: uncharacterized protein [K17402]
  101493213: uncharacterized protein [K17408]
  101513748: small ribosomal subunit protein mS33 [K17411]
  101512095: uncharacterized protein [K17413]
  101512444: protein GAMETE CELL DEFECTIVE 1, mitochondrial [K27351]
  101513680: small ribosomal subunit protein cS22 [K28431]
  101494345: small ribosomal subunit protein cS23-like [K19032]
  101490096: small ribosomal subunit protein bTHXc [K19033]
  101507195: small ribosomal subunit protein bTHXm [K19033]
  101490160: large ribosomal subunit protein uL3z [K02925]
  101508255: large ribosomal subunit protein uL3 [K02925]
  101508575: large ribosomal subunit protein uL3y-like [K02925]
  101509298: large ribosomal subunit protein uL4-like [K02930]
  101510013: large ribosomal subunit protein uL4 [K02930]
  101493645: large ribosomal subunit protein uL18-like [K02932]
  101512901: large ribosomal subunit protein uL18 [K02932]
  101493226: 60S ribosomal protein L6-2-like [K02934]
  101515781: large ribosomal subunit protein eL6x-like [K02934]
  101491392: large ribosomal subunit protein uL30y-like [K02937]
  101492023: large ribosomal subunit protein uL30w-like [K02937]
  101492681: large ribosomal subunit protein uL30y [K02937]
  101493709: large ribosomal subunit protein uL30z-like [K02937]
  101496519: large ribosomal subunit protein uL30z-like [K02937]
  105851151: large ribosomal subunit protein uL30z-like [K02937]
  101508891: large ribosomal subunit protein eL8y-like [K02936]
  101515566: large ribosomal subunit protein eL8y [K02936]
  101499226: large ribosomal subunit protein uL2x [K02938]
  101499762: large ribosomal subunit protein uL2x-like [K02938]
  101492999: large ribosomal subunit protein uL6 [K02940]
  101505180: large ribosomal subunit protein uL6-like [K02940]
  101494971: large ribosomal subunit protein uL16-like [K02866]
  101501241: large ribosomal subunit protein uL16-like [K02866]
  101501507: large ribosomal subunit protein uL16 [K02866]
  101513391: large ribosomal subunit protein uL16-like [K02866]
  101492900: large ribosomal subunit protein uL1-like [K02865]
  101502356: large ribosomal subunit protein uL1 [K02865]
  101505264: large ribosomal subunit protein uL1-like [K02865]
  101494018: large ribosomal subunit protein uL5-like [K02868]
  101496233: 60S ribosomal protein L11 [K02868]
  101497472: large ribosomal subunit protein uL5-like [K02868]
  101515768: 60S ribosomal protein L11-like [K02868]
  101503513: large ribosomal subunit protein uL11 [K02870]
  101512668: large ribosomal subunit protein uL11-like [K02870]
  101513949: large ribosomal subunit protein uL11x-like [K02870]
  101496915: large ribosomal subunit protein eL13z-like [K02873]
  101507035: large ribosomal subunit protein eL13z-like [K02873]
  101508670: large ribosomal subunit protein eL13z [K02873]
  101506194: large ribosomal subunit protein uL13w [K02872]
  101508045: large ribosomal subunit protein uL13w [K02872]
  101502739: large ribosomal subunit protein eL14-like [K02875]
  101512247: large ribosomal subunit protein eL14 [K02875]
  101499337: large ribosomal subunit protein eL15z [K02877]
  101512149: large ribosomal subunit protein eL15z-like [K02877]
  101494293: large ribosomal subunit protein uL22z [K02880]
  101494602: large ribosomal subunit protein uL22z [K02880]
  101510441: large ribosomal subunit protein uL22z-like [K02880]
  101510721: large ribosomal subunit protein uL22z-like [K02880]
  101511192: large ribosomal subunit protein uL22z-like [K02880]
  101511512: large ribosomal subunit protein uL22y-like [K02880]
  101488396: large ribosomal subunit protein eL18 [K02883]
  101492636: large ribosomal subunit protein eL18-like [K02883]
  RPL18 (101493073): large ribosomal subunit protein eL18 [K02883]
  101490317: large ribosomal subunit protein eL20 [K02882]
  101498883: large ribosomal subunit protein eL20z-like [K02882]
  101501857: large ribosomal subunit protein eL20-like [K02882]
  101492517: large ribosomal subunit protein eL19y-like [K02885]
  101497468: large ribosomal subunit protein eL19y [K02885]
  101513038: large ribosomal subunit protein eL19z-like [K02885]
  101492631: large ribosomal subunit protein eL21z/eL21y-like [K02889]
  101500091: large ribosomal subunit protein eL21z/eL21y-like [K02889]
  101491227: large ribosomal subunit protein eL22z [K02891]
  101493624: large ribosomal subunit protein eL22z-like [K02891]
  101494664: large ribosomal subunit protein eL22z [K02891]
  101491017: large ribosomal subunit protein uL14x/uL14z/uL14y [K02894]
  101495690: large ribosomal subunit protein uL14x/uL14z/uL14y [K02894]
  101499858: large ribosomal subunit protein uL14x/uL14z/uL14y [K02894]
  101490100: large ribosomal subunit protein uL23y [K02893]
  101509208: large ribosomal subunit protein uL23-like [K02893]
  101509800: large ribosomal subunit protein uL23y [K02893]
  RPL24 (101492846): large ribosomal subunit protein eL24 [K02896]
  101504719: probable ribosome biogenesis protein RLP24 [K02896]
  101512082: large ribosomal subunit protein eL24-like [K02896]
  101514506: probable ribosome biogenesis protein RLP24 [K02896]
  101492944: large ribosomal subunit protein uL24y-like [K02898]
  101493595: large ribosomal subunit protein uL24y [K02898]
  101502477: large ribosomal subunit protein uL24z [K02898]
  101497780: large ribosomal subunit protein eL27-like [K02901]
  101507109: large ribosomal subunit protein eL27 [K02901]
  101513966: large ribosomal subunit protein eL27-like [K02901]
  101490218: large ribosomal subunit protein uL15y [K02900]
  101508813: large ribosomal subunit protein uL15y-like [K02900]
  101509460: large ribosomal subunit protein uL15y [K02900]
  101511896: large ribosomal subunit protein uL15x [K02900]
  101497139: large ribosomal subunit protein eL28y-like [K02903]
  101502905: large ribosomal subunit protein eL28y-like [K02903]
  101495003: large ribosomal subunit protein eL29z-like [K02905]
  101505029: large ribosomal subunit protein eL29z-like [K02905]
  101507225: large ribosomal subunit protein eL29z-like [K02905]
  101510915: large ribosomal subunit protein eL30-like [K02908]
  101511841: large ribosomal subunit protein eL30 [K02908]
  101495565: large ribosomal subunit protein eL31 [K02910]
  101501028: large ribosomal subunit protein eL31-like [K02910]
  101501666: large ribosomal subunit protein eL32z-like [K02912]
  101506767: large ribosomal subunit protein eL32z [K02912]
  101513319: large ribosomal subunit protein eL32z [K02912]
  101494954: large ribosomal subunit protein eL34-like [K02915]
  101495834: large ribosomal subunit protein eL34 [K02915]
  101498567: large ribosomal subunit protein eL34 [K02915]
  101493724: large ribosomal subunit protein uL29-like [K02918]
  101498169: large ribosomal subunit protein uL29 [K02918]
  101512559: large ribosomal subunit protein uL29 [K02918]
  101489573: large ribosomal subunit protein eL33w [K02917]
  101512796: large ribosomal subunit protein eL33w [K02917]
  101514440: large ribosomal subunit protein eL33w-like [K02917]
  101488247: large ribosomal subunit protein eL36x-like [K02920]
  101488873: large ribosomal subunit protein eL36x-like [K02920]
  101493088: large ribosomal subunit protein eL36x-like [K02920]
  101514831: large ribosomal subunit protein eL36x-like [K02920]
  101508900: 60S ribosomal protein L37 [K02922]
  101514821: large ribosomal subunit protein eL37x [K02922]
  101493480: large ribosomal subunit protein eL43 [K02921]
  101502798: large ribosomal subunit protein eL43 [K02921]
  101511088: large ribosomal subunit protein eL43 [K02921]
  101500372: large ribosomal subunit protein eL38z/eL38y-like [K02923]
  101501093: large ribosomal subunit protein eL38z/eL38y-like [K02923]
  101501199: large ribosomal subunit protein eL38z/eL38y-like [K02923]
  101502486: large ribosomal subunit protein eL38z/eL38y [K02923]
  101497746: large ribosomal subunit protein eL39 [K02924]
  101507176: large ribosomal subunit protein eL39 [K02924]
  101507303: large ribosomal subunit protein eL39 [K02924]
  101490142: ubiquitin-ribosomal protein eL40 fusion protein [K02927]
  101496952: ubiquitin-ribosomal protein eL40 fusion protein [K02927]
  101501706: ubiquitin-ribosomal protein eL40 fusion protein [K02927]
  101504525: large ribosomal subunit protein eL42 [K02929]
  101514165: large ribosomal subunit protein eL42 [K02929]
  101497146: large ribosomal subunit protein uL10 [K02941]
  101497480: large ribosomal subunit protein uL10-like [K02941]
  101504382: large ribosomal subunit protein uL10-like [K02941]
  101488410: large ribosomal subunit protein P1-like [K02942]
  101491229: large ribosomal subunit protein P1-like [K02942]
  101496948: large ribosomal subunit protein P1z-like [K02942]
  101497278: large ribosomal subunit protein P1z isoform X1 [K02942]
  101497286: uncharacterized protein [K02942]
  101498270: large ribosomal subunit protein P1y-like [K02942]
  101498607: large ribosomal subunit protein P1-like [K02942]
  101501768: large ribosomal subunit protein P1-like [K02942]
  101502306: large ribosomal subunit protein P1y-like [K02942]
  101508938: large ribosomal subunit protein P1-like [K02942]
  101511776: large ribosomal subunit protein P1 [K02942]
  101515430: large ribosomal subunit protein P1-like [K02942]
  101515750: uncharacterized protein [K02942]
  105851387: uncharacterized protein [K02942]
  101489622: large ribosomal subunit protein P2B-like [K02943]
  101500808: large ribosomal subunit protein P2y-like [K02943]
  101511804: large ribosomal subunit protein P2B [K02943]
  101500242: large ribosomal subunit protein P3z-like [K28397]
  101495305: large ribosomal subunit protein uL1c [K02863]
  101506779: large ribosomal subunit protein uL1c-like [K02863]
  rpl2 (6797528): ribosomal protein L2 [K02886]
  101489751: large ribosomal subunit protein uL3c [K02906]
  101510213: large ribosomal subunit protein uL3m [K02906]
  101511909: uncharacterized protein [K02926]
  101513780: large ribosomal subunit protein uL4c [K02926]
  101492504: large ribosomal subunit protein uL5c [K02931]
  101497848: large ribosomal subunit protein uL6m [K02933]
  101506719: large ribosomal subunit protein uL6c [K02933]
  101510143: uncharacterized protein [K02939]
  101512971: large ribosomal subunit protein bL9c [K02939]
  101507539: large ribosomal subunit protein uL10c [K02864]
  101507954: uncharacterized protein [K02867]
  101508268: uncharacterized protein [K02867]
  101509416: large ribosomal subunit protein uL11c [K02867]
  101493515: large ribosomal subunit protein bL12c-like [K02935]
  101494223: large ribosomal subunit protein bL12c-like [K02935]
  101505924: uncharacterized protein [K02935]
  101506162: uncharacterized protein [K02935]
  101506798: LOW QUALITY PROTEIN: uncharacterized protein [K02935]
  101510836: uncharacterized protein [K02935]
  101512667: uncharacterized protein [K02935]
  101489755: uncharacterized protein [K02871]
  101500483: uncharacterized protein [K02871]
  101510464: uncharacterized protein [K02871]
  101495811: large ribosomal subunit protein uL14mz isoform X2 [K02874]
  101505032: large ribosomal subunit protein uL14mz-like [K02874]
  101511813: large ribosomal subunit protein uL14mz-like [K02874]
  rpl14 (6797504): ribosomal protein L14 [K02874]
  101498060: large ribosomal subunit protein uL15c [K02876]
  101502824: uncharacterized protein [K02876]
  101506260: uncharacterized protein [K02876]
  113784460: large ribosomal subunit protein uL16c [K02878]
  rpl16 (6797505): ribosomal protein L16 [K02878]
  101489094: large ribosomal subunit protein bL17c [K02879]
  101507935: uncharacterized protein [K02879]
  101497440: uncharacterized protein [K02881]
  101510324: uncharacterized protein [K02881]
  101515372: large ribosomal subunit protein uL18c-like [K02881]
  101505024: large ribosomal subunit protein bL19c-like [K02884]
  101507436: large ribosomal subunit protein bL19c-like [K02884]
  101515624: large ribosomal subunit protein bL19c [K02884]
  101502413: uncharacterized protein [K02887]
  rpl20 (6797506): ribosomal protein L20 [K02887]
  101492532: large ribosomal subunit protein bL21c [K02888]
  101502952: uncharacterized protein [K02888]
  101497903: large ribosomal subunit protein uL22c-like [K02890]
  113786135: uncharacterized protein [K02890]
  101493331: uncharacterized protein [K02892]
  rpl23 (6797529): ribosomal protein L23 [K02892]
  101490529: large ribosomal subunit protein uL24c [K02895]
  101495373: uncharacterized protein [K02895]
  101495749: uncharacterized protein [K02897]
  101506355: uncharacterized protein [K02897]
  101511175: uncharacterized protein [K02897]
  101511817: uncharacterized protein [K02897]
  101489627: uncharacterized protein [K02899]
  101498355: uncharacterized protein [K02899]
  101515341: large ribosomal subunit protein bL27c [K02899]
  101500333: large ribosomal subunit protein bL28c [K02902]
  101511437: uncharacterized protein [K02902]
  101509421: large ribosomal subunit protein uL29c [K02904]
  101507553: uncharacterized protein [K02907]
  101493428: large ribosomal subunit protein bL31c isoform X1 [K02909]
  101493869: uncharacterized protein [K02911]
  rpl32 (6797546): ribosomal protein L32 [K02911]
  rpl33 (6797496): ribosomal protein L33 [K02913]
  101499293: large ribosomal subunit protein bL34c [K02914]
  101513548: uncharacterized protein LOC101513548 [K02914]
  101496249: large ribosomal subunit protein bL35c [K02916]
  101508273: uncharacterized protein [K02919]
  rpl36 (6797511): ribosomal protein L36 [K02919]
  101506488: uncharacterized protein [K17422]
  101502443: large ribosomal subunit protein mL43 [K17424]
  101512260: large ribosomal subunit protein mL43-like [K17424]
  101510461: uncharacterized protein [K17426]
  101502815: uncharacterized protein isoform X2 [K17427]
  101511636: uncharacterized protein isoform X1 [K17427]
  101497088: probable galactinol--sucrose galactosyltransferase 2 isoform X3 [K17428]
  101497914: uncharacterized protein [K17428]
  140918586: uncharacterized protein [K17428]
  101499401: uncharacterized protein [K17434]
  101515647: uncharacterized protein [K17435]
  101497592: large ribosomal subunit protein cL37 [K19034]
  101496443: large ribosomal subunit protein cL38 [K19035]
